Pathway: Fatty acid biosynthesis - Carlito syrichta (Philippine tarsier)
KEGG pathway csyr00061
Organism: Carlito syrichta (Philippine tarsier) (Eukaryotes > Animals > Mammals > Primates)
Derived from the reference map by orthology, which does not show that the pathway is active here.
Class: Metabolism > Lipid metabolism

## Fatty acid biosynthesis, elongation (module M00083, complete in this genome)
(1) Acetyl-[acyl-carrier protein] + Malonyl-[acyl-carrier protein] => Acetoacetyl-[acp]. Acetyl-[acyl-carrier protein] + Malonyl-[acyl-carrier protein] <=> Acetoacetyl-[acp] + CO2 + Acyl-carrier protein (R04355, EC 2.3.1.179, 2.3.1.85). Catalysed by fatty acid synthase, animal type: FASN (103251321); 3-oxoacyl-[acyl-carrier-protein] synthase II: OXSM (103261668).
(2) Acetoacetyl-[acp] <=> (3R)-3-Hydroxybutanoyl-[acyl-carrier protein]. (3R)-3-Hydroxybutanoyl-[acyl-carrier protein] + NADP+ <=> Acetoacetyl-[acp] + NADPH + H+ (R04533, EC 2.3.1.85, 1.1.1.-). Catalysed by fatty acid synthase, animal type: FASN; carbonyl reductase 4 / 3-oxoacyl-[acyl-carrier protein] reductase beta subunit: CBR4 (103268287).
(3) (3R)-3-Hydroxybutanoyl-[acyl-carrier protein] <=> But-2-enoyl-[acyl-carrier protein]. (3R)-3-Hydroxybutanoyl-[acyl-carrier protein] <=> But-2-enoyl-[acyl-carrier protein] + H2O (R04428, EC 2.3.1.85). Catalysed by fatty acid synthase, animal type: FASN.
(4) But-2-enoyl-[acyl-carrier protein] <=> Butyryl-[acp]. Butyryl-[acp] + NADP+ <=> But-2-enoyl-[acyl-carrier protein] + NADPH + H+ (R04430, EC 2.3.1.85, 1.3.1.-). Catalysed by fatty acid synthase, animal type: FASN; mitochondrial enoyl-[acyl-carrier protein] reductase / trans-2-enoyl-CoA reductase: MECR (103255734).
(5) Butyryl-[acp] + Malonyl-[acyl-carrier protein] => 3-Oxohexanoyl-[acp]. Butyryl-[acp] + Malonyl-[acyl-carrier protein] <=> 3-Oxohexanoyl-[acp] + CO2 + Acyl-carrier protein (R04952, EC 2.3.1.179, 2.3.1.85). Catalysed by fatty acid synthase, animal type: FASN; 3-oxoacyl-[acyl-carrier-protein] synthase II: OXSM.
(6) 3-Oxohexanoyl-[acp] <=> (3R)-3-Hydroxyhexanoyl-[acyl-carrier protein]. (3R)-3-Hydroxyhexanoyl-[acyl-carrier protein] + NADP+ <=> 3-Oxohexanoyl-[acp] + NADPH + H+ (R04953, EC 2.3.1.85, 1.1.1.-). Catalysed by fatty acid synthase, animal type: FASN; carbonyl reductase 4 / 3-oxoacyl-[acyl-carrier protein] reductase beta subunit: CBR4.
(7) (3R)-3-Hydroxyhexanoyl-[acyl-carrier protein] <=> trans-Hex-2-enoyl-[acp]. (3R)-3-Hydroxyhexanoyl-[acyl-carrier protein] <=> trans-Hex-2-enoyl-[acp] + H2O (R04954, EC 2.3.1.85). Catalysed by fatty acid synthase, animal type: FASN.
(8) trans-Hex-2-enoyl-[acp] <=> Hexanoyl-[acp]. Hexanoyl-[acp] + NADP+ <=> trans-Hex-2-enoyl-[acp] + NADPH + H+ (R04956, EC 2.3.1.85, 1.3.1.-). Catalysed by fatty acid synthase, animal type: FASN; mitochondrial enoyl-[acyl-carrier protein] reductase / trans-2-enoyl-CoA reductase: MECR.
(9) Hexanoyl-[acp] + Malonyl-[acyl-carrier protein] => 3-Oxooctanoyl-[acp]. Hexanoyl-[acp] + Malonyl-[acyl-carrier protein] <=> 3-Oxooctanoyl-[acp] + CO2 + Acyl-carrier protein (R04957, EC 2.3.1.179, 2.3.1.85). Catalysed by fatty acid synthase, animal type: FASN; 3-oxoacyl-[acyl-carrier-protein] synthase II: OXSM.
(10) 3-Oxooctanoyl-[acp] <=> (3R)-3-Hydroxyoctanoyl-[acyl-carrier protein]. (3R)-3-Hydroxyoctanoyl-[acyl-carrier protein] + NADP+ <=> 3-Oxooctanoyl-[acp] + NADPH + H+ (R04536, EC 2.3.1.85, 1.1.1.-). Catalysed by fatty acid synthase, animal type: FASN; carbonyl reductase 4 / 3-oxoacyl-[acyl-carrier protein] reductase beta subunit: CBR4.
(11) (3R)-3-Hydroxyoctanoyl-[acyl-carrier protein] <=> trans-Oct-2-enoyl-[acp]. (3R)-3-Hydroxyoctanoyl-[acyl-carrier protein] <=> trans-Oct-2-enoyl-[acp] + H2O (R04537, EC 2.3.1.85). Catalysed by fatty acid synthase, animal type: FASN.
(12) trans-Oct-2-enoyl-[acp] <=> Octanoyl-[acp]. Octanoyl-[acp] + NADP+ <=> trans-Oct-2-enoyl-[acp] + NADPH + H+ (R04959, EC 2.3.1.85, 1.3.1.-). Catalysed by fatty acid synthase, animal type: FASN; mitochondrial enoyl-[acyl-carrier protein] reductase / trans-2-enoyl-CoA reductase: MECR.
(13) Octanoyl-[acp] + Malonyl-[acyl-carrier protein] => 3-Oxodecanoyl-[acp]. Octanoyl-[acp] + Malonyl-[acyl-carrier protein] <=> 3-Oxodecanoyl-[acp] + CO2 + Acyl-carrier protein (R04960, EC 2.3.1.179, 2.3.1.85). Catalysed by fatty acid synthase, animal type: FASN; 3-oxoacyl-[acyl-carrier-protein] synthase II: OXSM.
(14) 3-Oxodecanoyl-[acp] <=> (3R)-3-Hydroxydecanoyl-[acyl-carrier protein]. (3R)-3-Hydroxydecanoyl-[acyl-carrier protein] + NADP+ <=> 3-Oxodecanoyl-[acp] + NADPH (R04534, EC 2.3.1.85, 1.1.1.-). Catalysed by fatty acid synthase, animal type: FASN; carbonyl reductase 4 / 3-oxoacyl-[acyl-carrier protein] reductase beta subunit: CBR4.
(15) (3R)-3-Hydroxydecanoyl-[acyl-carrier protein] <=> trans-Dec-2-enoyl-[acp]. (3R)-3-Hydroxydecanoyl-[acyl-carrier protein] <=> trans-Dec-2-enoyl-[acp] + H2O (R04535, EC 2.3.1.85). Catalysed by fatty acid synthase, animal type: FASN.
(16) trans-Dec-2-enoyl-[acp] <=> Decanoyl-[acp]. Decanoyl-[acp] + NADP+ <=> trans-Dec-2-enoyl-[acp] + NADPH + H+ (R04962, EC 2.3.1.85, 1.3.1.-). Catalysed by fatty acid synthase, animal type: FASN; mitochondrial enoyl-[acyl-carrier protein] reductase / trans-2-enoyl-CoA reductase: MECR.
(17) Decanoyl-[acp] + Malonyl-[acyl-carrier protein] => 3-Oxododecanoyl-[acp]. Decanoyl-[acp] + Malonyl-[acyl-carrier protein] <=> 3-Oxododecanoyl-[acp] + CO2 + Acyl-carrier protein (R04963, EC 2.3.1.179, 2.3.1.85). Catalysed by fatty acid synthase, animal type: FASN; 3-oxoacyl-[acyl-carrier-protein] synthase II: OXSM.
(18) 3-Oxododecanoyl-[acp] <=> (3R)-3-Hydroxydodecanoyl-[acyl-carrier protein]. (3R)-3-Hydroxydodecanoyl-[acyl-carrier protein] + NADP+ <=> 3-Oxododecanoyl-[acp] + NADPH + H+ (R04964, EC 2.3.1.85, 1.1.1.-). Catalysed by fatty acid synthase, animal type: FASN; carbonyl reductase 4 / 3-oxoacyl-[acyl-carrier protein] reductase beta subunit: CBR4.
(19) (3R)-3-Hydroxydodecanoyl-[acyl-carrier protein] <=> trans-Dodec-2-enoyl-[acp]. (3R)-3-Hydroxydodecanoyl-[acyl-carrier protein] <=> trans-Dodec-2-enoyl-[acp] + H2O (R04965, EC 2.3.1.85). Catalysed by fatty acid synthase, animal type: FASN.
(20) trans-Dodec-2-enoyl-[acp] <=> Dodecanoyl-[acyl-carrier protein]. Dodecanoyl-[acyl-carrier protein] + NADP+ <=> trans-Dodec-2-enoyl-[acp] + NADPH + H+ (R04725, EC 2.3.1.85, 1.3.1.-). Catalysed by fatty acid synthase, animal type: FASN; mitochondrial enoyl-[acyl-carrier protein] reductase / trans-2-enoyl-CoA reductase: MECR.
(21) Dodecanoyl-[acyl-carrier protein] + Malonyl-[acyl-carrier protein] => 3-Oxotetradecanoyl-[acp]. Dodecanoyl-[acyl-carrier protein] + Malonyl-[acyl-carrier protein] <=> 3-Oxotetradecanoyl-[acp] + CO2 + Acyl-carrier protein (R04726, EC 2.3.1.179, 2.3.1.85). Catalysed by fatty acid synthase, animal type: FASN; 3-oxoacyl-[acyl-carrier-protein] synthase II: OXSM.
(22) 3-Oxotetradecanoyl-[acp] <=> (3R)-3-Hydroxytetradecanoyl-[acyl-carrier protein]. (3R)-3-Hydroxytetradecanoyl-[acyl-carrier protein] + NADP+ <=> 3-Oxotetradecanoyl-[acp] + NADPH + H+ (R04566, EC 2.3.1.85, 1.1.1.-). Catalysed by fatty acid synthase, animal type: FASN; carbonyl reductase 4 / 3-oxoacyl-[acyl-carrier protein] reductase beta subunit: CBR4.
(23) (3R)-3-Hydroxytetradecanoyl-[acyl-carrier protein] <=> trans-Tetradec-2-enoyl-[acp]. (3R)-3-Hydroxytetradecanoyl-[acyl-carrier protein] <=> trans-Tetradec-2-enoyl-[acp] + H2O (R04568, EC 2.3.1.85). Catalysed by fatty acid synthase, animal type: FASN.
(24) trans-Tetradec-2-enoyl-[acp] <=> Tetradecanoyl-[acp]. Tetradecanoyl-[acp] + NADP+ <=> trans-Tetradec-2-enoyl-[acp] + NADPH + H+ (R04967, EC 2.3.1.85, 1.3.1.-). Catalysed by fatty acid synthase, animal type: FASN; mitochondrial enoyl-[acyl-carrier protein] reductase / trans-2-enoyl-CoA reductase: MECR.
(25) Tetradecanoyl-[acp] + Malonyl-[acyl-carrier protein] => 3-Oxohexadecanoyl-[acp]. Tetradecanoyl-[acp] + Malonyl-[acyl-carrier protein] <=> 3-Oxohexadecanoyl-[acp] + CO2 + Acyl-carrier protein (R04968, EC 2.3.1.179, 2.3.1.85). Catalysed by fatty acid synthase, animal type: FASN; 3-oxoacyl-[acyl-carrier-protein] synthase II: OXSM.
(26) 3-Oxohexadecanoyl-[acp] <=> (3R)-3-Hydroxypalmitoyl-[acyl-carrier protein]. (3R)-3-Hydroxypalmitoyl-[acyl-carrier protein] + NADP+ <=> 3-Oxohexadecanoyl-[acp] + NADPH + H+ (R04543, EC 2.3.1.85, 1.1.1.-). Catalysed by fatty acid synthase, animal type: FASN; carbonyl reductase 4 / 3-oxoacyl-[acyl-carrier protein] reductase beta subunit: CBR4.
(27) (3R)-3-Hydroxypalmitoyl-[acyl-carrier protein] <=> trans-Hexadec-2-enoyl-[acp]. (3R)-3-Hydroxypalmitoyl-[acyl-carrier protein] <=> trans-Hexadec-2-enoyl-[acp] + H2O (R04544, EC 2.3.1.85). Catalysed by fatty acid synthase, animal type: FASN.
(28) trans-Hexadec-2-enoyl-[acp] <=> Hexadecanoyl-[acp]. Hexadecanoyl-[acp] + NADP+ <=> trans-Hexadec-2-enoyl-[acp] + NADPH + H+ (R04970, EC 2.3.1.85, 1.3.1.-). Catalysed by fatty acid synthase, animal type: FASN; mitochondrial enoyl-[acyl-carrier protein] reductase / trans-2-enoyl-CoA reductase: MECR.

## Fatty acid biosynthesis, initiation (module M00082, complete in this genome)
(1) Acetyl-CoA <=> Malonyl-CoA. ATP + Acetyl-CoA + HCO3- <=> ADP + Orthophosphate + Malonyl-CoA (R00742, EC 6.4.1.2). Catalysed by acetyl-CoA carboxylase / biotin carboxylase 2: ACACB (103274926); acetyl-CoA carboxylase / biotin carboxylase 1: ACACA (103269374).
(2) Malonyl-CoA => Malonyl-[acyl-carrier protein]. Malonyl-CoA + Acyl-carrier protein <=> CoA + Malonyl-[acyl-carrier protein] (R01626, EC 2.3.1.39, 2.3.1.85). Catalysed by [acyl-carrier-protein] S-malonyltransferase: MCAT (103265803); fatty acid synthase, animal type: FASN.
(3) From the substrate of step 1: Acetyl-CoA => Acetyl-[acyl-carrier protein]. Acetyl-CoA + Acyl-carrier protein <=> CoA + Acetyl-[acyl-carrier protein] (R01624, EC 2.3.1.85). Catalysed by fatty acid synthase, animal type: FASN.
(4) Acetyl-[acyl-carrier protein] + Malonyl-[acyl-carrier protein] => Acetoacetyl-[acp]. Reaction R04355 (FASN, OXSM), as in step 1 of module M00083.

## Further reactions
* Hexadecanoic acid => Palmitoyl-CoA. ATP + Hexadecanoic acid + CoA <=> AMP + Palmitoyl-CoA + Diphosphate (R01280, EC 6.2.1.3). Catalysed by long-chain-fatty-acid---CoA ligase: ACSL5 (103255842), ACSL3 (103257034), ACSL1 (103259567), ACSL6 (103270137), ACSL4 (103275588); long-chain-fatty-acid---CoA ligase: ACSBG2 (103251798), ACSBG1 (103255829).
* Acyl-[acyl-carrier protein] + Malonyl-[acyl-carrier protein] => 3-Oxoacyl-[acyl-carrier protein]. Acyl-[acyl-carrier protein] + Malonyl-[acyl-carrier protein] <=> 3-Oxoacyl-[acyl-carrier protein] + CO2 + Acyl-carrier protein (R02768, EC 2.3.1.179). Catalysed by 3-oxoacyl-[acyl-carrier-protein] synthase II: OXSM.
* 3-Oxoacyl-[acyl-carrier protein] <=> (3R)-3-Hydroxyacyl-[acyl-carrier protein]. (3R)-3-Hydroxyacyl-[acyl-carrier protein] + NADP+ <=> 3-Oxoacyl-[acyl-carrier protein] + NADPH + H+ (R02767, EC 1.1.1.-). Catalysed by carbonyl reductase 4 / 3-oxoacyl-[acyl-carrier protein] reductase beta subunit: CBR4.
* trans-2,3-Dehydroacyl-[acyl-carrier protein] <=> Acyl-[acyl-carrier protein]. Acyl-[acyl-carrier protein] + NADP+ <=> trans-2,3-Dehydroacyl-[acyl-carrier protein] + NADPH + H+ (R01404, EC 1.3.1.-). Catalysed by fatty acid synthase, animal type: FASN; mitochondrial enoyl-[acyl-carrier protein] reductase / trans-2-enoyl-CoA reductase: MECR.
* Hexadecanoyl-[acp] + Malonyl-[acyl-carrier protein] => 3-Oxostearoyl-[acp]. Hexadecanoyl-[acp] + Malonyl-[acyl-carrier protein] <=> 3-Oxostearoyl-[acp] + Acyl-carrier protein + CO2 (R07762, EC 2.3.1.179). Catalysed by 3-oxoacyl-[acyl-carrier-protein] synthase II: OXSM.
* Octanoyl-[acp] => Octanoic acid. Octanoyl-[acp] + H2O <=> Acyl-carrier protein + Octanoic acid (R08157, EC 3.1.2.21). Catalysed by medium-chain acyl-[acyl-carrier-protein] hydrolase: OLAH (103267724).
* Decanoyl-[acp] => Decanoic acid. Decanoyl-[acp] + H2O <=> Acyl-carrier protein + Decanoic acid (R08158, EC 3.1.2.21). Catalysed by medium-chain acyl-[acyl-carrier-protein] hydrolase: OLAH.
* Dodecanoyl-[acyl-carrier protein] => Dodecanoic acid. Dodecanoyl-[acyl-carrier protein] + H2O <=> Acyl-carrier protein + Dodecanoic acid (R04014, EC 3.1.2.21). Catalysed by medium-chain acyl-[acyl-carrier-protein] hydrolase: OLAH.
* Tetradecanoyl-[acp] => Tetradecanoic acid. Tetradecanoyl-[acp] + H2O <=> Acyl-carrier protein + Tetradecanoic acid (R08159, EC 3.1.2.14). Catalysed by fatty acid synthase, animal type: FASN.
* Hexadecanoyl-[acp] => Hexadecanoic acid. Hexadecanoyl-[acp] + H2O <=> Acyl-carrier protein + Hexadecanoic acid (R01706, EC 2.3.1.85). Catalysed by fatty acid synthase, animal type: FASN.
* Malonyl-CoA + Acetyl-CoA => Long-chain fatty acid. Acetyl-CoA + n Malonyl-CoA + 2n NADPH + 2n H+ <=> Long-chain fatty acid + n CO2 + 2n NADP+ + (n+1) CoA + n H2O (R05188, EC 2.3.1.85). Catalysed by fatty acid synthase, animal type: FASN.
* Long-chain fatty acid => Long-chain acyl-CoA. ATP + Long-chain fatty acid + CoA <=> AMP + Diphosphate + Long-chain acyl-CoA (R00390, EC 6.2.1.3). Catalysed by long-chain-fatty-acid---CoA ligase: ACSL5, ACSL3, ACSL1, ACSL6, ACSL4; long-chain-fatty-acid---CoA ligase: ACSBG2, ACSBG1.
* Malonate => Malonyl-CoA. ATP + Malonate + CoA <=> AMP + Diphosphate + Malonyl-CoA (R12300, EC 6.2.1.76, 6.2.1.-). Catalysed by malonyl-CoA/methylmalonyl-CoA synthetase: ACSF3 (103255185).
* Long-chain acyl-[acyl-carrier protein] => Long-chain fatty acid. Long-chain acyl-[acyl-carrier protein] + H2O <=> Acyl-carrier protein + Long-chain fatty acid (R12329, EC 3.1.2.21). Catalysed by medium-chain acyl-[acyl-carrier-protein] hydrolase: OLAH.

## Other genes on the map
* HSD17B8 (103262638): estradiol 17-beta-dehydrogenase 8 [K13370; EC 1.1.1.62, 1.1.1.239]

## Modules complete in this genome
* beta-Oxidation, acyl-CoA synthesis (M00086)
* Fatty acid biosynthesis, initiation (M00082)
* Fatty acid biosynthesis, elongation (M00083)
